A KEGG organism pathway
Organism: Firmicutes bacterium ASF500 (Prokaryotes > Bacteria > other Bacillota > unclassified Bacillota)
Derived from the reference map by orthology, which does not show that the pathway is active here.
Only part of this genome's gene assignments is listed here.

Reaction sequence 1 (genes listed for only part of it)
(1) D-Mannose => D-Mannose 6-phosphate. Reaction R01326.
(2) D-Mannose 6-phosphate <=> D-Mannose 1-phosphate (R01818, EC 5.4.2.8). Catalysed by mannose-1-phosphate guanylyltransferase / phosphomannomutase: cugP (N510_002466).
(3) D-Mannose 1-phosphate => GDP-mannose. GTP + D-Mannose 1-phosphate <=> Diphosphate + GDP-mannose (R00885, EC 2.7.7.13). Catalysed by mannose-1-phosphate guanylyltransferase / phosphomannomutase: cugP.

Further reactions
  D-Fructose => D-Fructose 6-phosphate. ATP + D-Fructose <=> ADP + D-Fructose 6-phosphate (R00760, EC 2.7.1.4). Catalysed by fructokinase: scrK (N510_001139), rbkS (N510_003417).
  D-Fructose 6-phosphate => D-Fructose 1,6-bisphosphate. ATP + D-Fructose 6-phosphate <=> ADP + D-Fructose 1,6-bisphosphate (R00756, EC 2.7.1.11). Catalysed by 6-phosphofructokinase 1: pfkA (N510_001628); ATP-dependent phosphofructokinase / diphosphate-dependent phosphofructokinase: pfp (N510_000408).
  D-Fructose 6-phosphate <=> D-Fructose 1,6-bisphosphate. Diphosphate + D-Fructose 6-phosphate <=> Orthophosphate + D-Fructose 1,6-bisphosphate (R00764, EC 2.7.1.90). Catalysed by ATP-dependent phosphofructokinase / diphosphate-dependent phosphofructokinase: pfp.
  D-Fructose 1,6-bisphosphate <=> D-Glyceraldehyde 3-phosphate. D-Fructose 1,6-bisphosphate <=> Glycerone phosphate + D-Glyceraldehyde 3-phosphate (R01068, EC 4.1.2.13). Catalysed by fructose-bisphosphate aldolase, class II: fba (N510_000404).
  D-Glyceraldehyde 3-phosphate <=> Glycerone phosphate (R01015, EC 5.3.1.1). Catalysed by triosephosphate isomerase (TIM): tpiA (N510_001450).
  D-Fructose 1-phosphate <=> Glycerone phosphate + D-Glyceraldehyde (R02568, EC 4.1.2.13). Catalysed by fructose-bisphosphate aldolase, class II: fba.
  L-Fuculose 1-phosphate => (S)-Lactaldehyde + Glycerone phosphate. L-Fuculose 1-phosphate <=> Glycerone phosphate + (S)-Lactaldehyde (R02262, EC 4.1.2.17). Catalysed by L-fuculose-phosphate aldolase: otnC (N510_000934).
  D-Allose 6-phosphate <=> D-Allulose 6-phosphate (R09030, EC 5.3.1.6). Catalysed by ribose 5-phosphate isomerase B: ywlF (N510_002405).
  D-Mannitol 1-phosphate <=> D-Fructose 6-phosphate. D-Mannitol 1-phosphate + NAD+ <=> D-Fructose 6-phosphate + NADH + H+ (R00758, EC 1.1.1.17). Catalysed by mannitol-1-phosphate 5-dehydrogenase: mtlD (N510_002237).
  Mannitol => D-Mannitol 1-phosphate. Protein N(pi)-phospho-L-histidine + Mannitol <=> Protein histidine + D-Mannitol 1-phosphate (R02704, EC 2.7.1.197). Catalysed by mannitol PTS system EIICBA or EIICB component: mtlA (N510_002241).

The pathway described above: Fructose and mannose metabolism - Firmicutes bacterium ASF500
KEGG pathway fbs00051
Class: Metabolism > Carbohydrate metabolism
